Photosynthesis > photophosphorylation > photosystem II > LHC-II complex > component LHCb4
Malus domestica, MapMan bin assignment (PLAZA 5.0)

Identifier: 1.1.1.1.2
Parent bin: Photosynthesis > photophosphorylation > photosystem II > LHC-II complex

Genes assigned to this bin (3):
- MD01G1132800
- MD12G1165400
- MD04G1151300
